Arginine biosynthesis - Trueperella bialowiezensis
KEGG pathway tbw00220
Organism: Trueperella bialowiezensis (Prokaryotes > Bacteria > Actinomycetota > Trueperella)
Genes are placed on KEGG's reference pathway by orthology. The organism may not use every step.
Class: Metabolism > Amino acid metabolism

Ornithine biosynthesis, glutamate => ornithine (module M00028, complete in this genome)
Step 1: L-Glutamate => N-Acetyl-L-glutamate. Acetyl-CoA + L-Glutamate <=> CoA + N-Acetyl-L-glutamate (R00259, EC 2.3.1.1). Catalysed by amino-acid N-acetyltransferase: argA (NCTC13354_01396); glutamate N-acetyltransferase / amino-acid N-acetyltransferase: argJ (NCTC13354_01870).
Step 2: N-Acetyl-L-glutamate => N-Acetyl-L-glutamate 5-phosphate. ATP + N-Acetyl-L-glutamate <=> ADP + N-Acetyl-L-glutamate 5-phosphate (R02649, EC 2.7.2.8). Catalysed by acetylglutamate kinase: argB (NCTC13354_01871).
Step 3: N-Acetyl-L-glutamate 5-phosphate => N-Acetyl-L-glutamate 5-semialdehyde. N-Acetyl-L-glutamate 5-semialdehyde + Orthophosphate + NADP+ <=> N-Acetyl-L-glutamate 5-phosphate + NADPH + H+ (R03443, EC 1.2.1.38). Catalysed by N-acetyl-gamma-glutamyl-phosphate reductase: argC (NCTC13354_01869).
Step 4: N-Acetyl-L-glutamate 5-semialdehyde => N-Acetylornithine. N-Acetylornithine + 2-Oxoglutarate <=> N-Acetyl-L-glutamate 5-semialdehyde + L-Glutamate (R02283, EC 2.6.1.11). Catalysed by acetylornithine/N-succinyldiaminopimelate aminotransferase: argD (NCTC13354_01872).
Step 5: N-Acetylornithine <=> L-Ornithine. N-Acetylornithine + L-Glutamate <=> L-Ornithine + N-Acetyl-L-glutamate (R02282, EC 2.3.1.35). Catalysed by glutamate N-acetyltransferase / amino-acid N-acetyltransferase: argJ.

Arginine biosynthesis, ornithine => arginine (module M00844, complete in this genome)
Step 1: Carbamoyl phosphate + L-Ornithine => L-Citrulline. Carbamoyl phosphate + L-Ornithine <=> Orthophosphate + L-Citrulline (R01398, EC 2.1.3.3). Catalysed by ornithine carbamoyltransferase: argF (NCTC13354_01875).
Step 2: L-Citrulline + L-Aspartate => N-(L-Arginino)succinate. ATP + L-Citrulline + L-Aspartate <=> AMP + Diphosphate + N-(L-Arginino)succinate (R01954, EC 6.3.4.5). Catalysed by argininosuccinate synthase: argG (NCTC13354_01874).
Step 3: N-(L-Arginino)succinate => L-Arginine + Fumarate. N-(L-Arginino)succinate <=> Fumarate + L-Arginine (R01086, EC 4.3.2.1). Catalysed by argininosuccinate lyase: argH (NCTC13354_01877).

Further reactions
* L-Glutamine => Carbamoyl phosphate. 2 ATP + L-Glutamine + HCO3- + H2O <=> 2 ADP + Orthophosphate + L-Glutamate + Carbamoyl phosphate (R00575, EC 6.3.5.5). Catalysed by carbamoyl-phosphate synthase large subunit: carB (NCTC13354_00127).
* L-Glutamate <=> Ammonia. L-Glutamate + NAD+ + H2O <=> 2-Oxoglutarate + Ammonia + NADH + H+ (R00243, EC 1.4.1.3). Catalysed by glutamate dehydrogenase (NAD(P)+): gdhA_1 (NCTC13354_00680).
* L-Glutamate <=> Ammonia. L-Glutamate + NADP+ + H2O <=> 2-Oxoglutarate + Ammonia + NADPH + H+ (R00248, EC 1.4.1.3, 1.4.1.4). Catalysed by glutamate dehydrogenase (NAD(P)+): gdhA_1; glutamate dehydrogenase (NADP+): gdhA_2 (NCTC13354_01294).
* L-Glutamine => Ammonia. L-Glutamine + H2O <=> L-Glutamate + Ammonia (R00256, EC 6.3.5.5). Catalysed by carbamoyl-phosphate synthase large subunit: carB.
* 2-Oxoglutarate => L-Glutamate. L-Aspartate + 2-Oxoglutarate <=> Oxaloacetate + L-Glutamate (R00355, EC 2.6.1.1). Catalysed by aspartate aminotransferase: NCTC13354_00575.

Compounds on the reference map, across all species
CO2; Ammonia; L-Glutamate; 2-Oxoglutarate; L-Aspartate; L-Arginine; L-Glutamine; L-Ornithine; Urea; Fumarate; Carbamoyl phosphate; L-Citrulline; N-Acetylornithine; N-Acetyl-L-glutamate; Urea-1-carboxylate; N-Acetyl-L-glutamate 5-semialdehyde; N-(L-Arginino)succinate; N-Acetyl-L-glutamate 5-phosphate; N-Acetyl-L-citrulline; LysW-L-glutamate; LysW-L-glutamyl 5-phosphate; LysW-L-glutamate 5-semialdehyde; LysW-L-ornithine

Modules complete in this genome
* Ornithine biosynthesis, glutamate => ornithine (M00028)
* Arginine biosynthesis, ornithine => arginine (M00844)

Related pathways
* Citrate cycle (TCA cycle); Pyrimidine metabolism; Alanine, aspartate and glutamate metabolism; Arginine and proline metabolism; D-Amino acid metabolism; Nitrogen metabolism
